# Purine metabolism - Xanthomonas theicola
KEGG pathway xth00230
Organism: Xanthomonas theicola (Prokaryotes > Bacteria > other Gammaproteobacteria > Xanthomonas)
Genes are placed on KEGG's reference pathway by orthology. The organism may not use every step.
Only part of this genome's gene assignments is listed here.
Class: Metabolism > Nucleotide metabolism

[De novo purine biosynthesis, PRPP + glutamine => IMP (module M00048, complete in this genome)]
Step 1: 5-Phospho-alpha-D-ribose 1-diphosphate + L-Glutamine => 5-Phosphoribosylamine. 5-Phosphoribosylamine + Diphosphate + L-Glutamate <=> L-Glutamine + 5-Phospho-alpha-D-ribose 1-diphosphate + H2O (R01072, EC 2.4.2.14). Catalysed by amidophosphoribosyltransferase: purF (G4Q83_14580).
Step 2: 5-Phosphoribosylamine => 5'-Phosphoribosylglycinamide. ATP + 5-Phosphoribosylamine + Glycine <=> ADP + Orthophosphate + 5'-Phosphoribosylglycinamide (R04144, EC 6.3.4.13). Catalysed by phosphoribosylamine---glycine ligase: purD (G4Q83_21325).
Step 3: 5'-Phosphoribosylglycinamide => 5'-Phosphoribosyl-N-formylglycinamide. 10-Formyltetrahydrofolate + 5'-Phosphoribosylglycinamide <=> Tetrahydrofolate + 5'-Phosphoribosyl-N-formylglycinamide (R04325, EC 2.1.2.2). Catalysed by phosphoribosylglycinamide formyltransferase 1: G4Q83_05790. Alternatively: Formate + ATP + 5'-Phosphoribosylglycinamide <=> ADP + Orthophosphate + 5'-Phosphoribosyl-N-formylglycinamide (R06974, EC 6.3.1.21). Catalysed by phosphoribosylglycinamide formyltransferase 2: purT (G4Q83_00970).
Step 4: 5'-Phosphoribosyl-N-formylglycinamide => 2-(Formamido)-N1-(5'-phosphoribosyl)acetamidine. ATP + 5'-Phosphoribosyl-N-formylglycinamide + L-Glutamine + H2O <=> ADP + Orthophosphate + 2-(Formamido)-N1-(5'-phosphoribosyl)acetamidine + L-Glutamate (R04463, EC 6.3.5.3). Catalysed by phosphoribosylformylglycinamidine synthase: purL (G4Q83_14160).
Step 5: 2-(Formamido)-N1-(5'-phosphoribosyl)acetamidine => Aminoimidazole ribotide. ATP + 2-(Formamido)-N1-(5'-phosphoribosyl)acetamidine <=> ADP + Orthophosphate + Aminoimidazole ribotide (R04208, EC 6.3.3.1). Catalysed by phosphoribosylformylglycinamidine cyclo-ligase: G4Q83_05805.
Step 6: Aminoimidazole ribotide => 5-Carboxyamino-1-(5-phospho-D-ribosyl)imidazole. ATP + Aminoimidazole ribotide + HCO3- <=> ADP + Orthophosphate + 5-Carboxyamino-1-(5-phospho-D-ribosyl)imidazole (R07404, EC 6.3.4.18). Catalysed by 5-(carboxyamino)imidazole ribonucleotide synthase: G4Q83_10175.
Step 7: 5-Carboxyamino-1-(5-phospho-D-ribosyl)imidazole <=> 1-(5-Phospho-D-ribosyl)-5-amino-4-imidazolecarboxylate (R07405, EC 5.4.99.18). Catalysed by 5-(carboxyamino)imidazole ribonucleotide mutase: purE (G4Q83_10180).
Step 8: 1-(5-Phospho-D-ribosyl)-5-amino-4-imidazolecarboxylate <=> 1-(5'-Phosphoribosyl)-5-amino-4-(N-succinocarboxamide)-imidazole. ATP + 1-(5-Phospho-D-ribosyl)-5-amino-4-imidazolecarboxylate + L-Aspartate <=> ADP + Orthophosphate + 1-(5'-Phosphoribosyl)-5-amino-4-(N-succinocarboxamide)-imidazole (R04591, EC 6.3.2.6). Catalysed by phosphoribosylaminoimidazole-succinocarboxamide synthase: G4Q83_16920.
Step 9: 1-(5'-Phosphoribosyl)-5-amino-4-(N-succinocarboxamide)-imidazole <=> 1-(5'-Phosphoribosyl)-5-amino-4-imidazolecarboxamide. 1-(5'-Phosphoribosyl)-5-amino-4-(N-succinocarboxamide)-imidazole <=> Fumarate + 1-(5'-Phosphoribosyl)-5-amino-4-imidazolecarboxamide (R04559, EC 4.3.2.2). Catalysed by adenylosuccinate lyase: purB (G4Q83_10485).
Step 10: 1-(5'-Phosphoribosyl)-5-amino-4-imidazolecarboxamide => 1-(5'-Phosphoribosyl)-5-formamido-4-imidazolecarboxamide. 10-Formyltetrahydrofolate + 1-(5'-Phosphoribosyl)-5-amino-4-imidazolecarboxamide <=> Tetrahydrofolate + 1-(5'-Phosphoribosyl)-5-formamido-4-imidazolecarboxamide (R04560, EC 2.1.2.3). Catalysed by phosphoribosylaminoimidazolecarboxamide formyltransferase / IMP cyclohydrolase: purH (G4Q83_21320).
Step 11: 1-(5'-Phosphoribosyl)-5-formamido-4-imidazolecarboxamide <=> IMP. IMP + H2O <=> 1-(5'-Phosphoribosyl)-5-formamido-4-imidazolecarboxamide (R01127, EC 3.5.4.10). Catalysed by phosphoribosylaminoimidazolecarboxamide formyltransferase / IMP cyclohydrolase: purH.

[Guanine ribonucleotide biosynthesis, IMP => GDP,GTP (module M00050, complete in this genome)]
Step 1: IMP => Xanthosine 5'-phosphate. IMP + NAD+ + H2O <=> Xanthosine 5'-phosphate + NADH + H+ (R01130, EC 1.1.1.205). Catalysed by IMP dehydrogenase: guaB (G4Q83_10975).
Step 2: Xanthosine 5'-phosphate => GMP. ATP + Xanthosine 5'-phosphate + Ammonia <=> AMP + Diphosphate + GMP (R01230, EC 6.3.5.2). Catalysed by GMP synthase (glutamine-hydrolysing): guaA (G4Q83_10970), G4Q83_15635. Alternatively: ATP + Xanthosine 5'-phosphate + L-Glutamine + H2O <=> AMP + Diphosphate + GMP + L-Glutamate (R01231, EC 6.3.5.2). Catalysed by GMP synthase (glutamine-hydrolysing): guaA, G4Q83_15635.
Step 3: GMP <=> GDP. ATP + GMP <=> ADP + GDP (R00332, EC 2.7.4.8). Catalysed by guanylate kinase: gmk (G4Q83_11120).
Step 4: GDP <=> GTP. ATP + GDP <=> ADP + GTP (R00330, EC 2.7.4.6). Catalysed by nucleoside-diphosphate kinase: ndk (G4Q83_08205).

[Adenine ribonucleotide biosynthesis, IMP => ADP,ATP (module M00049, complete in this genome)]
Step 1: IMP => N6-(1,2-Dicarboxyethyl)-AMP. GTP + IMP + L-Aspartate <=> GDP + Orthophosphate + N6-(1,2-Dicarboxyethyl)-AMP (R01135, EC 6.3.4.4). Catalysed by adenylosuccinate synthase: G4Q83_21645.
Step 2: N6-(1,2-Dicarboxyethyl)-AMP => AMP. N6-(1,2-Dicarboxyethyl)-AMP <=> Fumarate + AMP (R01083, EC 4.3.2.2). Catalysed by adenylosuccinate lyase: purB.
Step 3: AMP <=> ADP. ATP + AMP <=> 2 ADP (R00127, EC 2.7.4.3). Catalysed by adenylate kinase: G4Q83_16050.
Step 4: ADP <=> ATP. ATP + NDP <=> ADP + Nucleoside triphosphate (R00331, EC 2.7.4.6). Catalysed by nucleoside-diphosphate kinase: ndk.

[Deoxyribonucleotide biosynthesis, ADP/GDP/CDP/UDP => dATP/dGTP/dCTP/dUTP (module M00053, complete in this genome)]
Step 1: ADP => dADP. dADP + Thioredoxin disulfide + H2O <=> Thioredoxin + ADP (R02017, EC 1.17.4.1). Catalysed by ribonucleoside-diphosphate reductase alpha chain: G4Q83_21500; ribonucleoside-diphosphate reductase beta chain: G4Q83_21505.
Step 2: dADP <=> dATP. ATP + dADP <=> ADP + dATP (R01137, EC 2.7.4.6). Catalysed by nucleoside-diphosphate kinase: ndk.
Step 3: New starting compound: GDP => dGDP. dGDP + Thioredoxin disulfide + H2O <=> GDP + Thioredoxin (R02019, EC 1.17.4.1). Catalysed by ribonucleoside-diphosphate reductase alpha chain: G4Q83_21500; ribonucleoside-diphosphate reductase beta chain: G4Q83_21505.
Step 4: dGDP <=> dGTP. ATP + dGDP <=> ADP + dGTP (R01857, EC 2.7.4.6). Catalysed by nucleoside-diphosphate kinase: ndk.
Step 5: New starting compound: CDP => dCDP. dCDP + Thioredoxin disulfide + H2O <=> Thioredoxin + CDP (R02024, EC 1.17.4.1). Catalysed by ribonucleoside-diphosphate reductase alpha chain: G4Q83_21500; ribonucleoside-diphosphate reductase beta chain: G4Q83_21505.
Step 6: dCDP => dCTP. ATP + dCDP <=> ADP + dCTP (R02326, EC 2.7.4.6). Catalysed by nucleoside-diphosphate kinase: ndk.
Step 7: New starting compound: UDP => dUDP. dUDP + Thioredoxin disulfide + H2O <=> Thioredoxin + UDP (R02018, EC 1.17.4.1). Catalysed by ribonucleoside-diphosphate reductase alpha chain: G4Q83_21500; ribonucleoside-diphosphate reductase beta chain: G4Q83_21505.
Step 8: dUDP => dUTP. ATP + dUDP <=> ADP + dUTP (R02331, EC 2.7.4.6). Catalysed by nucleoside-diphosphate kinase: ndk.

[Adenine ribonucleotide degradation, AMP => Urate (module M00958, partly present)]
Step 1: AMP => IMP. Reaction R00181.
Step 2: IMP => Inosine. IMP + H2O <=> Inosine + Orthophosphate (R01126, EC 3.1.3.5). Catalysed by 5'-nucleotidase: G4Q83_04690; 5'/3'-nucleotidase: surE (G4Q83_11665).
Step 3: From the substrate of step 1: AMP => Adenosine. AMP + H2O <=> Adenosine + Orthophosphate (R00183, EC 3.1.3.5). Catalysed by 5'-nucleotidase: G4Q83_04690; 5'/3'-nucleotidase: surE.
Step 4: Adenosine => Inosine. Adenosine + H2O <=> Inosine + Ammonia (R01560, EC 3.5.4.4). Catalysed by purine-nucleoside/S-methyl-5'-thioadenosine phosphorylase / adenosine deaminase: pgeF (G4Q83_14070).
Step 5: Inosine <=> Hypoxanthine. Inosine + Orthophosphate <=> Hypoxanthine + alpha-D-Ribose 1-phosphate (R01863, EC 2.4.2.1). Catalysed by purine-nucleoside/S-methyl-5'-thioadenosine phosphorylase / adenosine deaminase: pgeF.
Step 6: Hypoxanthine => Xanthine. Hypoxanthine + NAD+ + H2O <=> Xanthine + NADH + H+ (R01768, EC 1.17.1.4). Catalysed by xanthine dehydrogenase YagS FAD-binding subunit: G4Q83_02355; xanthine dehydrogenase YagT iron-sulfur-binding subunit: G4Q83_02350.
Step 7: Xanthine => Urate. Xanthine + NAD+ + H2O <=> Urate + NADH + H+ (R02103, EC 1.17.1.4). Catalysed by xanthine dehydrogenase YagS FAD-binding subunit: G4Q83_02355; xanthine dehydrogenase YagT iron-sulfur-binding subunit: G4Q83_02350.

[Guanine ribonucleotide degradation, GMP => Urate (module M00959, partly present)]
Step 1: GMP => Guanosine. GMP + H2O <=> Guanosine + Orthophosphate (R01227, EC 3.1.3.5). Catalysed by 5'-nucleotidase: G4Q83_04690; 5'/3'-nucleotidase: surE.
Step 2: Guanosine <=> Guanine. Guanosine + Orthophosphate <=> Guanine + alpha-D-Ribose 1-phosphate (R02147, EC 2.4.2.1). Catalysed by purine-nucleoside/S-methyl-5'-thioadenosine phosphorylase / adenosine deaminase: pgeF.
Step 3: Guanine => Xanthine. Reaction R01676.
Step 4: Xanthine => Urate. Reaction R02103 (G4Q83_02355, G4Q83_02350), as in step 7 of module M00958.

[Further reactions]
- D-Ribose 5-phosphate => 5-Phospho-alpha-D-ribose 1-diphosphate. ATP + D-Ribose 5-phosphate <=> AMP + 5-Phospho-alpha-D-ribose 1-diphosphate (R01049, EC 2.7.6.1). Catalysed by ribose-phosphate pyrophosphokinase: G4Q83_00100.
- 1-(5'-Phosphoribosyl)-5-amino-4-imidazolecarboxamide <=> 5-Amino-4-imidazolecarboxyamide. 1-(5'-Phosphoribosyl)-5-amino-4-imidazolecarboxamide + Diphosphate <=> 5-Amino-4-imidazolecarboxyamide + 5-Phospho-alpha-D-ribose 1-diphosphate (R04378, EC 2.4.2.7). Catalysed by adenine phosphoribosyltransferase: G4Q83_04535.
- AMP => Adenine. AMP + H2O <=> Adenine + D-Ribose 5-phosphate (R00182, EC 3.2.2.4). Catalysed by pyrimidine/purine-5'-nucleotide nucleosidase: G4Q83_10145.
- Hypoxanthine => IMP. IMP + Diphosphate <=> Hypoxanthine + 5-Phospho-alpha-D-ribose 1-diphosphate (R01132, EC 2.4.2.8). Catalysed by hypoxanthine phosphoribosyltransferase: G4Q83_00630.
- dAMP <=> dADP. ATP + dAMP <=> ADP + dADP (R01547, EC 2.7.4.3). Catalysed by adenylate kinase: G4Q83_16050.
- dAMP <=> Deoxyadenosine. dAMP + H2O <=> Deoxyadenosine + Orthophosphate (R02088, EC 3.1.3.5). Catalysed by 5'-nucleotidase: G4Q83_04690; 5'/3'-nucleotidase: surE.
- AMP <=> Adenine. AMP + Diphosphate <=> Adenine + 5-Phospho-alpha-D-ribose 1-diphosphate (R00190, EC 2.4.2.7). Catalysed by adenine phosphoribosyltransferase: G4Q83_04535.
- Adenosine <=> AMP. ATP + Adenosine <=> ADP + AMP (R00185, EC 2.7.1.20). Catalysed by adenosine kinase: G4Q83_16190.
- Adenosine <=> Adenine. Adenosine + Orthophosphate <=> Adenine + alpha-D-Ribose 1-phosphate (R01561, EC 2.4.2.1). Catalysed by purine-nucleoside/S-methyl-5'-thioadenosine phosphorylase / adenosine deaminase: pgeF.
- Xanthine => Xanthosine 5'-phosphate. Xanthosine 5'-phosphate + Diphosphate <=> Xanthine + 5-Phospho-alpha-D-ribose 1-diphosphate (R02142, EC 2.4.2.8). Catalysed by hypoxanthine phosphoribosyltransferase: G4Q83_00630.
- Xanthosine 5'-phosphate => Xanthosine. Xanthosine 5'-phosphate + H2O <=> Xanthosine + Orthophosphate (R02719, EC 3.1.3.5). Catalysed by 5'-nucleotidase: G4Q83_04690; 5'/3'-nucleotidase: surE.
- P1,P4-Bis(5'-adenosyl)tetraphosphate => ADP. P1,P4-Bis(5'-adenosyl)tetraphosphate + H2O <=> 2 ADP (R00125, EC 3.6.1.41). Catalysed by bis(5'-nucleosyl)-tetraphosphatase (symmetrical): G4Q83_21945.
- ATP => AMP. ATP + H2O <=> AMP + Diphosphate (R00087, EC 3.6.1.9). Catalysed by nucleoside triphosphate diphosphatase: mazG (G4Q83_03420).
- ATP => 3',5'-Cyclic AMP. ATP <=> 3',5'-Cyclic AMP + Diphosphate (R00089, EC 4.6.1.1). Catalysed by adenylate cyclase: G4Q83_00560.
- Guanine => GMP. GMP + Diphosphate <=> Guanine + 5-Phospho-alpha-D-ribose 1-diphosphate (R01229, EC 2.4.2.8). Catalysed by hypoxanthine phosphoribosyltransferase: G4Q83_00630.
- dGTP => dGMP. dGTP + H2O <=> dGMP + Diphosphate (R01855, EC 3.6.1.-). Catalysed by XTP/dITP diphosphohydrolase: rdgB (G4Q83_12225).
- dGMP <=> Deoxyguanosine. dGMP + H2O <=> Deoxyguanosine + Orthophosphate (R01968, EC 3.1.3.5). Catalysed by 5'-nucleotidase: G4Q83_04690; 5'/3'-nucleotidase: surE.
- dGMP <=> dGDP. ATP + dGMP <=> ADP + dGDP (R02090, EC 2.7.4.8). Catalysed by guanylate kinase: gmk.
- N6-Succino-2-amino-2'-deoxyadenylate => dZMP. N6-Succino-2-amino-2'-deoxyadenylate <=> dZMP + Fumarate (R12851, EC 4.3.2.2). Catalysed by adenylosuccinate lyase: purB.
- dZMP => dZDP. dZMP + ATP <=> dZDP + ADP (R12852, EC 2.7.4.8). Catalysed by guanylate kinase: gmk.
- dZDP => dZTP. dZDP + ATP <=> dZTP + ADP (R12853, EC 2.7.4.6). Catalysed by nucleoside-diphosphate kinase: ndk.
- GTP => GMP. GTP + H2O <=> GMP + Diphosphate (R00426, EC 3.6.1.9). Catalysed by nucleoside triphosphate diphosphatase: mazG.
- GTP => Guanosine 3'-diphosphate 5'-triphosphate. ATP + GTP <=> AMP + Guanosine 3'-diphosphate 5'-triphosphate (R00429, EC 2.7.6.5). Catalysed by GTP pyrophosphokinase: G4Q83_04080; GTP diphosphokinase / guanosine-3',5'-bis(diphosphate) 3'-diphosphatase: G4Q83_11110.
- Guanosine 3'-diphosphate 5'-triphosphate <=> Guanosine 3',5'-bis(diphosphate). Guanosine 3'-diphosphate 5'-triphosphate + H2O <=> Guanosine 3',5'-bis(diphosphate) + Orthophosphate (R03409, EC 3.6.1.11, 3.6.1.40). Catalysed by exopolyphosphatase / guanosine-5'-triphosphate,3'-diphosphate pyrophosphatase: ppx (G4Q83_14545).
- Guanosine 3',5'-bis(diphosphate) <=> GDP. Guanosine 3',5'-bis(diphosphate) + H2O <=> GDP + Diphosphate (R00336, EC 3.1.7.2). Catalysed by GTP diphosphokinase / guanosine-3',5'-bis(diphosphate) 3'-diphosphatase: G4Q83_11110.
- GTP => 3',5'-Cyclic GMP. GTP <=> 3',5'-Cyclic GMP + Diphosphate (R00434, EC 4.6.1.1). Catalysed by adenylate cyclase: G4Q83_00560.
- IDP <=> ITP. ATP + IDP <=> ADP + ITP (R00722, EC 2.7.4.6). Catalysed by nucleoside-diphosphate kinase: ndk.
- ITP => IMP. ITP + H2O <=> IMP + Diphosphate (R00720, EC 3.6.1.66). Catalysed by XTP/dITP diphosphohydrolase: rdgB; nucleoside triphosphate diphosphatase: mazG.
- ADP-ribose => D-Ribose 5-phosphate. ADP-ribose + H2O <=> AMP + D-Ribose 5-phosphate (R01054, EC 3.6.1.13, 3.6.1.-). Catalysed by ADP-ribose diphosphatase: G4Q83_22125; ADP compounds hydrolase: nudE (G4Q83_03410).
- alpha-D-Ribose 1-phosphate <=> D-Ribose 5-phosphate (R01057, EC 5.4.2.2). Catalysed by phosphomannomutase / phosphoglucomutase: G4Q83_14390, G4Q83_20705.
- XTP => Xanthosine 5'-phosphate. XTP + H2O <=> Xanthosine 5'-phosphate + Diphosphate (R02720, EC 3.6.1.66). Catalysed by XTP/dITP diphosphohydrolase: rdgB.
- dIDP <=> dITP. ATP + dIDP <=> ADP + dITP (R03530, EC 2.7.4.6). Catalysed by nucleoside-diphosphate kinase: ndk.
- dITP => 2'-Deoxyinosine 5'-phosphate. dITP + H2O <=> 2'-Deoxyinosine 5'-phosphate + Diphosphate (R03531, EC 3.6.1.66). Catalysed by XTP/dITP diphosphohydrolase: rdgB.
- 3'-AMP => Adenosine. 3'-AMP + H2O <=> Adenosine + Orthophosphate (R01562, EC 3.1.3.6). Catalysed by 5'/3'-nucleotidase: surE.
- Guanosine 3'-phosphate => Guanosine. Guanosine 3'-phosphate + H2O <=> Guanosine + Orthophosphate (R02148, EC 3.1.3.6). Catalysed by 5'/3'-nucleotidase: surE.
- Sulfate => Adenylyl sulfate. ATP + Sulfate <=> Diphosphate + Adenylyl sulfate (R00529, EC 2.7.7.4). Catalysed by bifunctional enzyme CysN/CysC: cysN (G4Q83_10750); sulfate adenylyltransferase subunit 2: cysD (G4Q83_10755).
- Adenylyl sulfate => 3'-Phosphoadenylyl sulfate. ATP + Adenylyl sulfate <=> ADP + 3'-Phosphoadenylyl sulfate (R00509, EC 2.7.1.25). Catalysed by bifunctional enzyme CysN/CysC: cysN.

[Modules complete in this genome]
- De novo purine biosynthesis, PRPP + glutamine => IMP (M00048)
- Adenine ribonucleotide biosynthesis, IMP => ADP,ATP (M00049)
- Guanine ribonucleotide biosynthesis, IMP => GDP,GTP (M00050)
- Deoxyribonucleotide biosynthesis, ADP/GDP/CDP/UDP => dATP/dGTP/dCTP/dUTP (M00053)
- PRPP biosynthesis, ribose-5P => PRPP (M00005)
